Organism: Manihot esculenta

Inferred computationally, by protein orthology, from the curated rice pathway; names of forms and residue numbers follow that pathway's proteins.

Steps:

Reaction 1: 2'-hydroxygenistein+dimethylallyl-PP->2,3-dehydrokievitone+diphosphate
Inputs: 2'-hydroxygenistein + DMAPP
Outputs: 2,3-dehydrokievitone + PPi
Location: cytosol
Enzyme or catalyst: Homologues of polyprenyl synthetase (LOC_OS01G50760.1) [plastid stroma], dimethylallyltranstransferase activity (EC 2.5.1.1)
Where:
  DMAPP = prenyl diphosphate
  Homologues of polyprenyl synthetase (LOC_OS01G50760.1) = any of LOC110622015, LOC110610597, LOC110620310

Members (3): LOC110610597, LOC110620310, LOC110622015

Name of the pathway: Kievitone biosynthesis
Plant Reactome R-MES-1119569

Part of: Secondary metabolism